Siroheme biosynthesis in Streptomyces regalis

Class: Porphyrin-containing compound metabolism. Proteins placed by automatic annotation (unreviewed entries).

Sub-pathway: sirohydrochlorin from precorrin-2
Step 1 of 1: precorrin-2 dehydrogenase (EC 1.3.1.76). Genes: ADL12_16225 (A0A0X3V350)
  precorrin-2 + NAD(+) = sirohydrochlorin + NADH + 2 H(+) [RHEA:15613]
